A KEGG organism pathway
Organism: Gaoshiqia hydrogeniformans (Prokaryotes > Bacteria > Bacteroidota > Gaoshiqia)
Derived from the reference map by orthology, which does not show that the pathway is active here.
Only part of this genome's gene assignments is listed here.

## Reaction sequence 1 (genes listed for only part of it)
(1) D-Fructose 6-phosphate => D-Glucosamine 6-phosphate. L-Glutamine + D-Fructose 6-phosphate <=> L-Glutamate + D-Glucosamine 6-phosphate (R00768, EC 2.6.1.16). Catalysed by glutamine---fructose-6-phosphate transaminase (isomerizing): glmS (ACOIT5_06680), glmS (ACOIT5_16340).
(2) D-Glucosamine 6-phosphate <=> alpha-D-Glucosamine 1-phosphate. Reaction R02060.
(3) alpha-D-Glucosamine 1-phosphate => N-Acetyl-alpha-D-glucosamine 1-phosphate. Reaction R05332.
(4) N-Acetyl-alpha-D-glucosamine 1-phosphate => UDP-N-acetyl-alpha-D-glucosamine. Reaction R00416.
(5) UDP-N-acetyl-alpha-D-glucosamine => UDP-N-acetyl-3-(1-carboxyvinyl)-D-glucosamine. Phosphoenolpyruvate + UDP-N-acetyl-alpha-D-glucosamine <=> UDP-N-acetyl-3-(1-carboxyvinyl)-D-glucosamine + Orthophosphate (R00660, EC 2.5.1.7). Catalysed by UDP-N-acetylglucosamine 1-carboxyvinyltransferase: murA (ACOIT5_14025).
(6) UDP-N-acetyl-3-(1-carboxyvinyl)-D-glucosamine => UDP-N-acetylmuramate. UDP-N-acetylmuramate + NAD+ <=> UDP-N-acetyl-3-(1-carboxyvinyl)-D-glucosamine + NADH + H+ (R03191, EC 1.3.1.98). Catalysed by UDP-N-acetylmuramate dehydrogenase: murB (ACOIT5_17165). Alternatively: UDP-N-acetylmuramate + NADP+ <=> UDP-N-acetyl-3-(1-carboxyvinyl)-D-glucosamine + NADPH + H+ (R03192, EC 1.3.1.98). Catalysed by UDP-N-acetylmuramate dehydrogenase: murB.

## Further reactions
* D-Mannose 6-phosphate <=> D-Mannose 1-phosphate (R01818, EC 5.4.2.8). Catalysed by phosphomannomutase: glmM (ACOIT5_10420).
* UDP-glucuronate <=> UDP-D-galacturonate (R01385, EC 5.1.3.6). Catalysed by UDP-glucuronate 4-epimerase: ACOIT5_02975.
* UDP-glucose <=> UDP-alpha-D-galactose (R00291, EC 5.1.3.2). Catalysed by UDP-glucose 4-epimerase: galE (ACOIT5_06415).
* UDP-N-acetyl-alpha-D-glucosamine <=> UDP-N-acetyl-D-mannosamine (R00420, EC 5.1.3.14). Catalysed by UDP-N-acetylglucosamine 2-epimerase (non-hydrolysing): wecB (ACOIT5_20405).
* alpha-D-Glucose 6-phosphate <=> beta-D-Fructose 6-phosphate (R02740, EC 5.3.1.9). Catalysed by glucose-6-phosphate isomerase: ACOIT5_04410.
* alpha-D-Glucose 6-phosphate <=> D-Fructose 6-phosphate (R13199, EC 5.3.1.9). Catalysed by glucose-6-phosphate isomerase: ACOIT5_04410.
* 1,4-beta-D-Xylan => D-Xylose. D-Xylose + 1,4-beta-D-Xylan <=> 1,4-beta-D-Xylan + H2O (R01433, EC 3.2.1.37). Catalysed by xylan 1,4-beta-xylosidase: ACOIT5_14865.

The pathway described above: Amino sugar and nucleotide sugar metabolism - Gaoshiqia hydrogeniformans
KEGG pathway ghy00520
Class: Metabolism > Glycan biosynthesis and metabolism

## Modules complete in this genome
* UDP-GlcA/GalA biosynthesis, UDP-Glc => UDP-GlcA => UDP-GalA (M00999)
* GDP-Man biosynthesis, Fru-6P => GDP-Man (M01000)
